MapMan bin: Protein homeostasis > ubiquitin-proteasome system > ubiquitin-fold protein conjugation > Cullin-based ubiquitylation complexes > CUL3-BTB E3 ubiquitin ligase complexes > BTB/POZ substrate adaptor activities > substate adaptor (NPH3)
Species: Carpinus fangiana
Database: MapMan bin assignment (PLAZA 5.0)
Identifier: 19.2.2.8.2.2.1
Parent bin: Protein homeostasis > ubiquitin-proteasome system > ubiquitin-fold protein conjugation > Cullin-based ubiquitylation complexes > CUL3-BTB E3 ubiquitin ligase complexes > BTB/POZ substrate adaptor activities

Genes assigned to this bin (1):
- Cfa005694
